GDP-L-fucose biosynthesis via de novo pathway in Bacteroides ovatus

Class: Nucleotide-sugar biosynthesis. Proteins placed by automatic annotation (unreviewed entries).

Sub-pathway: GDP-L-fucose from GDP-alpha-D-mannose
Step 2 of 2: GDP-L-fucose synthase (EC 1.1.1.271). Genes: fcl (F3D66_06180, A0A5M5DCA5)
  GDP-beta-L-fucose + NADP(+) = GDP-4-dehydro-alpha-D-rhamnose + NADPH + H(+) [RHEA:18885]
